Metabolic network seed_Seed242231_4 of Neisseria gonorrhoeae (strain ATCC 700825 / FA 1090): one group of reactions.

- L-Glutamate:ammonia ligase (ADP-forming) (rxn00187): ATP + NH4(+) + L-glutamate => ADP + H(+) + L-glutamine + phosphate [cytoplasm]. Genes: peg.1689
- L-glutamate:L-cysteine gamma-ligase (ADP-forming) (rxn00646): ATP + L-cysteine + L-glutamate => ADP + gamma-L-glutamyl-L-cysteine + H(+) + phosphate [cytoplasm]
- Undecaprenyl-diphospho-N-acetylmuramoyl-(N-acetylglucosamine)- (rxn03406): ATP + NH4(+) + undecaprenyldiphospho-N-acetyl-(N-acetylglucosaminyl)muramoyl-L-alanyl-D-glutamyl-L-lysyl-D-alanyl-D-alanine => ADP + undecaprenyldiphospho-N-acetyl-(N-acetylglucosaminyl)muramoyl-L-alanyl-D-glutaminyl-L-lysyl-D-alanyl-D-alanine + phosphate [cytoplasm]. Genes: peg.1689
- gamma-L-glutamyl-L-cysteine:glycine ligase (ADP-forming) (rxn00351): gamma-L-glutamyl-L-cysteine + ATP + glycine => ADP + H(+) + glutathione + phosphate [cytoplasm]. Genes: peg.1076
- (R)-Pantoate:beta-alanine ligase (AMP-forming) (rxn01791): ATP + beta-alanine + (R)-pantoate => diphosphate + AMP + H(+) + (R)-pantothenate [cytoplasm]. Genes: peg.919
- (R)-4'-Phosphopantothenate:L-cysteine ligase (rxn12512): ATP + (R)-4'-phosphopantothenate + L-cysteine => diphosphate + AMP + H(+) + N-[(R)-4-phosphopantothenoyl]-L-cysteine [cytoplasm]. Genes: peg.1151
- 2-(Formamido)-N1-(5-phosphoribosyl)acetamidine cyclo-ligase (ADP-forming) (rxn02937): 5-amino-1-(5-phospho-beta-D-ribosyl)imidazole + ADP + H(+) + phosphate <=> 2-formamido-N(1)-(5-O-phospho-beta-D-ribosyl)acetamidine + ATP [cytoplasm]. Genes: peg.214
- 10-Formyltetrahydrofolate:L-glutamate ligase (ADP-forming) (rxn01210): (6R)-10-formyltetrahydrofolate + ATP + 2 H(+) + L-glutamate => ADP + (6R)-10-Formyltetrahydropteroyldiglutamate + phosphate [cytoplasm]. Genes: peg.384
- 7,8-dihydropteroate:L-glutamate ligase (ADP-forming) (rxn01603): ATP + 7,8-dihydropteroate + L-glutamate => ADP + H(+) + 7,8-dihydrofolate + phosphate [cytoplasm]. Genes: peg.384
- Tetrahydrofolate:L-glutamate gamma-ligase (ADP-forming) (rxn00689): (6S)-5,6,7,8-tetrahydrofolate + ATP + 2 H(+) + L-glutamate => tetrahydrofolyl-poly(glutamic acid) macromolecule + ADP + phosphate [cytoplasm]. Genes: peg.384
- UDP-N-acetylmuramoyl-L-alanyl-D-glutamyl-meso-2,6-diaminoheptanedioate:D-alanyl-D-alanine ligase(ADP-forming) (rxn03164): D-alanyl-D-alanine + ATP + UDP-N-acetyl-alpha-D-muramoyl-L-alanyl-gamma-D-glutamyl-meso-2,6-diaminopimelate => ADP + UDP-N-acetylmuramoyl-L-alanyl-D-glutamyl-6-carboxy-L-lysyl-D-alanyl- D-alanine + phosphate [cytoplasm]. Genes: peg.1587
- UDP-N-acetylmuramate:L-alanine ligase (ADP-forming) (rxn02286): L-alanine + UDP-N-acetyl-alpha-D-muramate + ATP => ADP + H(+) + UDP-N-acetyl-alpha-D-muramoyl-L-alanine + phosphate [cytoplasm]. Genes: peg.1580
- Undecaprenyl-diphospho-N-acetylmuramoyl-(N-acetylglucosamine)- (rxn03409): ATP + di-trans,octa-cis-undecaprenyl diphospho-[N-acetyl-alpha-D-glucosaminyl-(1->4)]-N-acetyl-alpha-D-muramoyl-L-alanyl-D-glutamyl-meso-2,6-diaminopimeloyl-D-alanyl-D-alanine + NH4(+) => ADP + undecaprenyldiphospho-N-acetyl-(N-acetyl-D-glucosaminyl)muramoyl-L-alanyl-D-glutaminyl-meso-2,6-diaminopimeloyl-D-alanyl-D-alanine + phosphate [cytoplasm]. Genes: peg.1689
- biotin-carboxyl-carrier-protein:carbon-dioxide ligase (ADP-forming) (rxn06672): hydrogencarbonate + ATP + Holo-[carboxylase] <=> ADP + Carboxybiotin-carboxyl-carrier protein + phosphate [cytoplasm]. Genes: peg.1872 and peg.701 and peg.702
- 5-Formyltetrahydrofolate cyclo-ligase (ADP-forming) (rxn01653): (6S)-5-formyl-5,6,7,8-tetrahydrofolate + ATP => ADP + (6R)-5,10-methenyltetrahydrofolate + phosphate [cytoplasm]. Genes: peg.1833
- 5'-Phosphoribosylformylglycinamide:L-glutamine amido-ligase (ADP-forming) (rxn03084): N(2)-formyl-N(1)-(5-phospho-beta-D-ribosyl)glycinamide + ATP + L-glutamine + H2O => ADP + 2-formamido-N(1)-(5-O-phospho-beta-D-ribosyl)acetamidine + H(+) + L-glutamate + phosphate [cytoplasm]. Genes: peg.1042
- Xanthosine-5'-phosphate:L-glutamine amido-ligase (AMP-forming) (rxn00917): XMP + ATP + L-glutamine + H2O => GMP + diphosphate + AMP + 2 H(+) + L-glutamate [cytoplasm]. Genes: peg.1504
- deamido-NAD+:ammonia ligase (AMP-forming) (rxn00138): deamido-NAD(+) + ATP + NH4(+) => diphosphate + NAD(+) + AMP + H(+) [cytoplasm]. Genes: peg.554
- (R)-4'-Phosphopantothenate:L-cysteine ligase (rxn09177): CTP + (R)-4'-phosphopantothenate + L-cysteine => CMP + diphosphate + H(+) + N-[(R)-4-phosphopantothenoyl]-L-cysteine [cytoplasm]. Genes: peg.1151
- 5-Phospho-D-ribosylamine:glycine ligase (ADP-forming) (rxn02895): 5-phospho-beta-D-ribosylamine + ATP + glycine => N(1)-(5-phospho-beta-D-ribosyl)glycinamide + ADP + H(+) + phosphate [cytoplasm]. Genes: peg.1753
- UTP:ammonia ligase (ADP-forming) (rxn00410): UTP + ATP + NH4(+) <=> CTP + ADP + 2 H(+) + phosphate [cytoplasm]. Genes: peg.1071
- D-alanine:D-alanine ligase (ADP-forming) (rxn00851): 2 D-alanine + ATP => ADP + D-alanyl-D-alanine + H(+) + phosphate [cytoplasm]. Genes: peg.1579
- biotin:CoA ligase (AMP-forming) (rxn00792): biotinyl-5'-AMP + diphosphate => ATP + biotin + H(+) [cytoplasm]. Genes: peg.1872
- UTP:L-glutamine amido-ligase (ADP-forming) (rxn00412): UTP + ATP + L-glutamine + H2O => CTP + ADP + 2 H(+) + L-glutamate + phosphate [cytoplasm]. Genes: peg.1071
- Formate:tetrahydrofolate ligase (ADP-forming) (rxn00690): (6S)-5,6,7,8-tetrahydrofolate + ATP + formate <=> ADP + (6R)-10-formyltetrahydrofolate + phosphate [cytoplasm]. Genes: peg.715
- UDP-N-acetylmuramoyl-L-alanyl-D-glutamate:(L)-meso-2,6-diaminoheptanedioate gamma-ligase (ADP-forming) (rxn02011): ATP + UDP-N-acetyl-alpha-D-muramoyl-L-alanyl-D-glutamate + meso-2,6-diaminopimelate => ADP + UDP-N-acetyl-alpha-D-muramoyl-L-alanyl-gamma-D-glutamyl-meso-2,6-diaminopimelate + H(+) + phosphate [cytoplasm]. Genes: peg.1603
- L-Citrulline:L-aspartate ligase (AMP-forming) (rxn01434): diphosphate + AMP + Argininosuccinic acid <=> L-aspartate + ATP + L-citrulline [cytoplasm]. Genes: peg.1800
- Undecaprenyl-diphospho-N-acetylmuramoyl-(N-acetylglucosamine)-L-alanyl-gamma-D-glutamyl-L-lysyl-D-alanyl-D-alanine:ammonia ligase (ADP-forming) (rxn03407): beta-D-GlcNAc-(1->4)-Mur2Ac(oyl-L-Ala-gamma-D-Glu-L-Lys-D-Ala-D-Ala)-di-trans,octa-cis-undecaprenyl diphosphate + ATP + NH4(+) => ADP + beta-D-GlcNAc-(1->4)-Mur2Ac(oyl-L-Ala-D-isoglutaminyl-L-Lys-D-Ala-D-Ala)-di-trans,octa-cis-undecaprenyl diphosphate + H(+) + phosphate [cytoplasm]. Genes: peg.1689
- UDP-N-acetylmuramoyl-L-alanine:D-glutamate ligase(ADP-forming) (rxn02008): ATP + D-glutamate + UDP-N-acetyl-alpha-D-muramoyl-L-alanine => ADP + UDP-N-acetyl-alpha-D-muramoyl-L-alanyl-D-glutamate + H(+) + phosphate [cytoplasm]. Genes: peg.1583
- 1-(5-Phosphoribosyl)-5-amino-4-carboxyimidazole:L-aspartate ligase (ADP-forming) (rxn03147): L-aspartate + ATP + 5-amino-1-(5-phospho-D-ribosyl)imidazole-4-carboxylate => (2S)-2-[5-amino-1-(5-phospho-beta-D-ribosyl)imidazole-4-carboxamido]succinate + ADP + 2 H(+) + phosphate [cytoplasm]. Genes: peg.589
- IMP:L-aspartate ligase (GDP-forming) (rxn00838): IMP + GTP + L-aspartate + 2 H(+) => GDP + N6-(1,2-Dicarboxyethyl)-AMP + phosphate [cytoplasm]. Genes: peg.792
- L-aspartate:ammonia ligase (AMP-forming) (rxn00340): L-aspartate + ATP + NH4(+) => L-asparagine + diphosphate + AMP + H(+) [cytoplasm]
- hydrogen-carbonate:L-glutamine amido-ligase (ADP-forming, carbamate-phosphorylating) (rxn00414): hydrogencarbonate + 2 ATP + L-glutamine + H2O => 2 ADP + carbamoyl phosphate + 2 H(+) + L-glutamate + phosphate [cytoplasm]. Genes: peg.705 and peg.768
- 7,8-Diaminononanoate:carbon-dioxide cyclo-ligase (rxn02277): (7R,8S)-7,8-diammoniononanoate + ATP + CO2 => (4R,5S)-dethiobiotin + ADP + 3 H(+) + phosphate [cytoplasm]. Genes: peg.499

Group: Ligases: forming carbon-nitrogen bonds (EC 6.3)
